# Protein modification > phosphorylation > CMGC protein kinase superfamily > CK-II protein kinase heterodimer

Organism: Oryza alta
Source: MapMan bin assignment (PLAZA 5.0)

Protein modification > phosphorylation > CMGC protein kinase superfamily > CK-II protein kinase heterodimer > catalytic subunit alpha (8):
- GWHGAZTO076718
- GWHGAZTO026832
- GWHGAZTO026812
- GWHGAZTO076705
- GWHGAZTO001079
- GWHGAZTO041777
- GWHGAZTO022698
- GWHGAZTO089490

Protein modification > phosphorylation > CMGC protein kinase superfamily > CK-II protein kinase heterodimer > regulatory subunit beta (3):
GWHGAZTO091473, GWHGAZTO062120, GWHGAZTO009859

Identifier: 18.4.3.9
Parent bin: Protein modification > phosphorylation > CMGC protein kinase superfamily
Child terms with annotated genes: Protein modification > phosphorylation > CMGC protein kinase superfamily > CK-II protein kinase heterodimer > catalytic subunit alpha (8); Protein modification > phosphorylation > CMGC protein kinase superfamily > CK-II protein kinase heterodimer > regulatory subunit beta (3)
